Viral life cycle - HIV-1 - Giardia lamblia
KEGG pathway gla03250
Organism: Giardia lamblia (Eukaryotes > Protists > Metamonada > Diplomonads)
The steps and any description are KEGG's general ones. This genome's genes are matched to them by orthology.
Only part of this genome's gene assignments is listed here.
Class: Genetic Information Processing > Information processing in viruses

Genes:
  GL50803_0010666: Histone acetyltransferase GCN5 [K06062; EC 2.3.1.48]
  GL50803_0015869: GTP-binding nuclear protein RAN/TC4 [K07936]
  GL50803_0010299: hypothetical protein [K12195]
  GL50803_007717: Transcription elongation factor Spt4 [K15171]
  GL50803_006422: hypothetical protein [K15172]
